Acetyl-CoA biosynthesis in Corynebacterium otitidis ATCC 51513

Class: Metabolic intermediate biosynthesis. Proteins placed by automatic annotation (unreviewed entries).

Sub-pathway: acetyl-CoA from acetate
Step 1 of 2: acetate kinase (EC 2.7.2.1). Genes: ackA (HMPREF9719_01382, I7L9I9)
  acetate + ATP = acetyl phosphate + ADP [RHEA:11352]
